Organism: Pycnococcus provasolii. Proteins placed by automatic annotation (unreviewed entries).

Sub-pathway: L-valine from pyruvate
Step 1 of 4: acetolactate synthase (EC 2.2.1.6). Genes: PPROV_000197800 (A0A830H9V8)
  2 pyruvate + H(+) = (2S)-2-acetolactate + CO2 [RHEA:25249]
Step 3 of 4: dihydroxy-acid dehydratase (EC 4.2.1.9). Genes: PPROV_001123700 (A0A830I635)
  (2R)-2,3-dihydroxy-3-methylbutanoate = 3-methyl-2-oxobutanoate + H2O [RHEA:24809]
  (2R,3R)-2,3-dihydroxy-3-methylpentanoate = (S)-3-methyl-2-oxopentanoate + H2O [RHEA:27694]

Not placed at a step:
Other members. Genes: PPROV_000078900 (A0A830H6V8), PPROV_001107500 (A0A830I5I6)

Pathway: L-valine biosynthesis (amino-acid biosynthesis) in Pycnococcus provasolii.
